Organism: Micromonospora viridifaciens. Proteins placed by automatic annotation (unreviewed entries).

Sub-pathway: 7,8-dihydroneopterin triphosphate from GTP
Step 1 of 1: GTP cyclohydrolase I (EC 3.5.4.16). Genes: folE (GA0074695_0684, A0A1C4UNS1), folE (GA0074695_2860, A0A1C4WYG9)
  GTP + H2O = 7,8-dihydroneopterin 3'-triphosphate + formate + H(+) [RHEA:17473]

Pathway: 7,8-dihydroneopterin triphosphate biosynthesis (cofactor biosynthesis) in Micromonospora viridifaciens.
